A KEGG organism pathway
Organism: Anaerocolumna sedimenticola (Prokaryotes > Bacteria > Clostridia > Anaerocolumna)
Genes are placed on KEGG's reference pathway by orthology. The organism may not use every step.

Reaction sequence 1 (genes listed for only part of it):
1) Pyruvate + Thiamin diphosphate => 2-(alpha-Hydroxyethyl)thiamine diphosphate. Reaction R00014. No gene is listed for this step.
2) 2-(alpha-Hydroxyethyl)thiamine diphosphate + Enzyme N6-(lipoyl)lysine => [Dihydrolipoyllysine-residue acetyltransferase] S-acetyldihydrolipoyllysine + Thiamin diphosphate. Reaction R03270. No gene is listed for this step.
3) [Dihydrolipoyllysine-residue acetyltransferase] S-acetyldihydrolipoyllysine <=> Acetyl-CoA + Enzyme N6-(dihydrolipoyl)lysine. Reaction R02569. No gene is listed for this step.
Alternative to steps 1-3: Pyruvate => Acetyl-CoA. Pyruvate + CoA + NAD+ <=> Acetyl-CoA + CO2 + NADH + H+ (R00209, EC 1.2.1.104). Catalysed by dihydrolipoyl dehydrogenase: lpdA (Ana3638_14185). Alternatively: 2 Reduced ferredoxin + Acetyl-CoA + CO2 + 2 H+ <=> 2 Oxidized ferredoxin + Pyruvate + CoA (R01196, EC 1.2.7.1, 1.2.7.11). Catalysed by 2-oxoglutarate/2-oxoacid ferredoxin oxidoreductase subunit beta: Ana3638_18940; pyruvate-ferredoxin/flavodoxin oxidoreductase: nifJ (Ana3638_02025). Alternatively: Pyruvate + CoA + Oxidized flavodoxin <=> Acetyl-CoA + CO2 + Reduced flavodoxin (R10866, EC 1.2.8.1). Catalysed by pyruvate-ferredoxin/flavodoxin oxidoreductase: nifJ.
4) Enzyme N6-(dihydrolipoyl)lysine <=> Enzyme N6-(lipoyl)lysine. Enzyme N6-(dihydrolipoyl)lysine + NAD+ <=> Enzyme N6-(lipoyl)lysine + NADH + H+ (R07618, EC 1.8.1.4). Catalysed by dihydrolipoyl dehydrogenase: lpdA.

Reaction sequence 2:
1) Acetyl-CoA <=> Acetyl phosphate. Acetyl-CoA + Orthophosphate <=> CoA + Acetyl phosphate (R00230, EC 2.3.1.8). Catalysed by phosphate acetyltransferase: pta (Ana3638_18310); putative phosphotransacetylase: pduL (Ana3638_14605).
2) Acetyl phosphate <=> Acetate. ATP + Acetate <=> ADP + Acetyl phosphate (R00315, EC 2.7.2.1). Catalysed by acetate kinase: Ana3638_18305.

Further reactions:
Pyruvate <=> Phosphoenolpyruvate. ATP + Pyruvate + Orthophosphate <=> AMP + Phosphoenolpyruvate + Diphosphate (R00206, EC 2.7.9.1). Catalysed by pyruvate, orthophosphate dikinase: ppdK (Ana3638_08615).
Phosphoenolpyruvate => Pyruvate. ATP + Pyruvate <=> ADP + Phosphoenolpyruvate (R00200, EC 2.7.1.40). Catalysed by pyruvate kinase: pyk (Ana3638_14115).
Acetyl-CoA + Formate <=> Pyruvate. Acetyl-CoA + Formate <=> CoA + Pyruvate (R00212, EC 2.3.1.54). Catalysed by formate C-acetyltransferase: pflB (Ana3638_19570).
Acetyl-CoA => Acetoacetyl-CoA. 2 Acetyl-CoA <=> CoA + Acetoacetyl-CoA (R00238, EC 2.3.1.9). Catalysed by acetyl-CoA C-acetyltransferase: Ana3638_01650, Ana3638_07875.
Acetyl-CoA => (R)-2-Hydroxybutane-1,2,4-tricarboxylate. Acetyl-CoA + H2O + 2-Oxoglutarate <=> (R)-2-Hydroxybutane-1,2,4-tricarboxylate + CoA (R00271, EC 2.3.3.14). Catalysed by homocitrate synthase NifV: Ana3638_13875, Ana3638_13880.
(S)-Malate <=> Pyruvate. (S)-Malate + NAD+ <=> Pyruvate + CO2 + NADH + H+ (R00214, EC 1.1.1.38). Catalysed by malate dehydrogenase (oxaloacetate-decarboxylating): Ana3638_02990.
Acetyl-CoA => Malonyl-CoA. ATP + Acetyl-CoA + HCO3- <=> ADP + Orthophosphate + Malonyl-CoA (R00742, EC 6.4.1.2). Catalysed by acetyl-CoA carboxylase, biotin carboxylase subunit: Ana3638_00815; acetyl-CoA carboxylase carboxyl transferase subunit alpha: Ana3638_00805; acetyl-CoA carboxylase biotin carboxyl carrier protein: accB (Ana3638_00825).
Acetyl-CoA => alpha-Isopropylmalate. alpha-Isopropylmalate + CoA <=> Acetyl-CoA + 3-Methyl-2-oxobutanoic acid + H2O (R01213, EC 2.3.3.13). Catalysed by 2-isopropylmalate synthase: leuA (Ana3638_01955).
(R)-Lactate => Pyruvate. (R)-Lactate + 2 NAD+ + 2 Reduced ferredoxin <=> Pyruvate + 2 NADH + 2 Oxidized ferredoxin (R13049, EC 1.1.1.436). Catalysed by lactate dehydrogenase (NAD+,ferredoxin) subunit LctC: Ana3638_22035; lactate dehydrogenase (NAD+,ferredoxin) subunit LctB: Ana3638_22040.
Phosphoenolpyruvate => Pyruvate. Nucleoside triphosphate + Pyruvate <=> NDP + Phosphoenolpyruvate (R02320, EC 2.7.1.40). Catalysed by pyruvate kinase: pyk.
Oxaloacetate <=> Phosphoenolpyruvate. GTP + Oxaloacetate <=> GDP + Phosphoenolpyruvate + CO2 (R00431, EC 4.1.1.32). Catalysed by phosphoenolpyruvate carboxykinase (GTP): Ana3638_13360.
Oxaloacetate <=> Phosphoenolpyruvate. ITP + Oxaloacetate <=> IDP + Phosphoenolpyruvate + CO2 (R00726, EC 4.1.1.32). Catalysed by phosphoenolpyruvate carboxykinase (GTP): Ana3638_13360.
Oxaloacetate => Pyruvate. Oxaloacetate + 2 Sodium cation <=> Pyruvate + CO2 + 2 Sodium cation (R12212, EC 7.2.4.2). Catalysed by oxaloacetate decarboxylase (Na+ extruding) subunit alpha: Ana3638_16630; carboxybiotin decarboxylase: Ana3638_02755, Ana3638_06875, Ana3638_13390.
(S)-Malate <=> Fumarate. (S)-Malate <=> Fumarate + H2O (R01082, EC 4.2.1.2). Catalysed by fumarate hydratase subunit alpha: Ana3638_05400; fumarate hydratase subunit beta: Ana3638_05395.
(S)-Lactate <=> Pyruvate. (S)-Lactate + NAD+ <=> Pyruvate + NADH + H+ (R00703, EC 1.1.1.27). Catalysed by L-lactate dehydrogenase: Ana3638_21295.
(S)-Lactate => Pyruvate. (S)-Lactate + 2 NAD+ + 2 Reduced ferredoxin <=> Pyruvate + 2 NADH + 2 Oxidized ferredoxin (R13050, EC 1.1.1.436). Catalysed by lactate dehydrogenase (NAD+,ferredoxin) subunit LctC: Ana3638_22035; lactate dehydrogenase (NAD+,ferredoxin) subunit LctB: Ana3638_22040.
Ethanol <=> Acetaldehyde. Ethanol + NADP+ <=> Acetaldehyde + NADPH + H+ (R00746, EC 1.1.1.2). Catalysed by alcohol dehydrogenase (NADP+): Ana3638_08815.
Acetaldehyde <=> Acetyl-CoA. Acetaldehyde + CoA + NAD+ <=> Acetyl-CoA + NADH + H+ (R00228, EC 1.2.1.10). Catalysed by acetaldehyde dehydrogenase / alcohol dehydrogenase: adhE (Ana3638_04825), adhE (Ana3638_05515).
Acetaldehyde <=> Acetate. Acetaldehyde + NAD+ + H2O <=> Acetate + NADH + H+ (R00710, EC 1.2.1.3). Catalysed by aldehyde dehydrogenase (NAD+): Ana3638_01315.
Ethanol <=> Acetaldehyde. Ethanol + NAD+ <=> Acetaldehyde + NADH + H+ (R00754, EC 1.1.1.1). Catalysed by S-(hydroxymethyl)glutathione dehydrogenase / alcohol dehydrogenase: Ana3638_12955; acetaldehyde dehydrogenase / alcohol dehydrogenase: adhE.
(R)-S-Lactoylglutathione => (R)-Lactate. (R)-S-Lactoylglutathione + H2O <=> Glutathione + (R)-Lactate (R01736, EC 3.1.2.6). Catalysed by hydroxyacylglutathione hydrolase: Ana3638_08240, Ana3638_10795.
(R)-S-Lactoylglutathione <=> Methylglyoxal. (R)-S-Lactoylglutathione <=> Glutathione + Methylglyoxal (R02530, EC 4.4.1.5). Catalysed by lactoylglutathione lyase: Ana3638_00330, Ana3638_13765, Ana3638_21315.

This pathway is Pyruvate metabolism - Anaerocolumna sedimenticola.
KEGG pathway anr00620
Class: Metabolism > Carbohydrate metabolism

Modules complete in this genome:
Phosphate acetyltransferase-acetate kinase pathway, acetyl-CoA => acetate (M00579)
Pyruvate oxidation, pyruvate => acetyl-CoA (M00307)
